Cysteine and methionine metabolism in unclassified Parabacteroides (metagenomic species pangenome msp_0316)
Subsystem of Gut microbiome atlas model msp_0316, a genome-scale metabolic model of unclassified Parabacteroides (metagenomic species pangenome msp_0316). It holds 17 reactions.
The model file names no subsystems; reactions are grouped by the subsystem or pathway that their identifiers have in BiGG, VMH, KEGG or MetaCyc, so a group may be only a fragment of its pathway.

- Acetyl-CoA + L-Serine -> CoA + O-Acetyl-L-serine in the cytosol. serine O-acetyltransferase (EC 2.3.1.30), no gene assigned.
- H2S + O-Acetyl-L-serine -> Acetate + H+ + L-Cysteine in the cytosol. O3-Acetyl-L-serine acetate-lyase (adding hydrogen sulfide) (EC 2.5.1.47, 2.5.1.65, 4.2.99.8), no gene assigned.
- H2O + L-Cysteine -> NH3 + Pyruvate + H2S in the cytosol. L-Cysteine L-homocysteine-lyase (deaminating) (EC 4.1.99.1, 4.4.1.1, 4.4.1.8), no gene assigned.
- H2O + L-Cystine <-> NH3 + Pyruvate + Thiocysteine in the cytosol. L-Cystine Lysteine-lyase (deaminating) (EC 4.4.1.1, 4.4.1.8), no gene assigned.
- H2S + O-Acetyl-L-homoserine -> Acetate + H+ + Homocysteine in the cytosol. O-Acetyl-L-homoserine acetate-lyase (adding methanethiol) (EC 2.5.1.49, 4.2.99.8, 4.2.99.10), no gene assigned.
- Adenosine + Homocysteine -> H2O + S-Adenosyl-homocysteine in the cytosol. S-Adenosyl-L-homocysteine hydrolase (EC 3.3.1.1), no gene assigned.
- H2O + S-Adenosyl-homocysteine <-> Adenine + S-Ribosylhomocysteine in the cytosol. S-Adenosyl-L-homocysteine homocysteinylribohydrolase (EC 3.2.2.9), no gene assigned.
- 5-Methyltetrahydrofolate + Homocysteine -> L-Methionine + Tetrahydrofolate in the cytosol. 5-Methyltetrahydrofolate:L-homocysteine S-methyltransferase (EC 2.1.1.13, 2.1.1.14), no gene assigned.
- H2O + ATP + L-Methionine <-> Phosphate + PPi + S-Adenosyl-L-methionine in the cytosol. ATP:L-methione S-adenosyltransferase (EC 2.5.1.6), no gene assigned.
- 2-Oxoglutarate + L-Cysteine <-> L-Glutamate + Mercaptopyruvate in the cytosol. L-Cysteine:2-oxoglutarate aminotransferase (EC 2.6.1.3, 2.6.1.1), no gene assigned.
- 2-Oxoglutarate + L-Cysteate <-> L-Glutamate + 3-Sulfopyruvate in the cytosol. L-Cysteate:2-oxoglutarate aminotransferase (EC 2.6.1.1), no gene assigned.
- L-Glutamate + 3-Sulfinopyruvate -> 2-Oxoglutarate + 3-Sulfinoalanine in the cytosol. 3-Sulfino-L-alanine:2-oxoglutarate aminotransferase (EC 2.6.1.1), no gene assigned.
- H+ + 3-Sulfinoalanine <-> L-Alanine + Sulfur dioxide in the cytosol. 3-Sulfino-L-alanine 4-carboxy-lyase (EC 4.1.1.12), no gene assigned.
- Acetyl-CoA + L-Homoserine -> CoA + O-Acetyl-L-homoserine in the cytosol. Acetyl-CoA:L-homoserine O-acetyltransferase (EC 2.3.1.31), no gene assigned.
- H2S2O3 + O-Acetyl-L-homoserine + trdrd -> Acetate + Sulfite + Homocysteine + trdox in the cytosol. O-Acetyl-L-homoserine acetate-lyase (adding methanethiol) (EC 2.5.1.49), no gene assigned.
- Succinyl-CoA + L-Homoserine -> CoA + O-Succinyl-L-homoserine in the cytosol. Succinyl-CoA:L-homoserine O-succinyltransferase (EC 2.3.1.46), no gene assigned.
- L-Methionine S-oxide + trdrd -> H2O + L-Methionine + trdox in the cytosol. L-methionine:oxidized-thioredoxin S-oxidoreductase (EC 1.8.4.13, 1.8.4.14), no gene assigned.